L-proline degradation into L-glutamate in Herminiimonas arsenicoxydans

Class: Amino-acid degradation. Proteins placed by automatic annotation (unreviewed entries).

Sub-pathway: L-glutamate from L-proline
Step 2 of 2: L-glutamate gamma-semialdehyde dehydrogenase (EC 1.2.1.88); proline dehydrogenase (EC 1.5.5.2). Genes: putA (HEAR2142, A4G6Z2)
  L-glutamate 5-semialdehyde + NAD(+) + H2O = L-glutamate + NADH + 2 H(+) [RHEA:30235]
  L-proline + a quinone = (S)-1-pyrroline-5-carboxylate + a quinol + H(+) [RHEA:23784]
